Pathway: Naphthalene degradation - Pseudosulfitobacter sp. DSM 107133
KEGG pathway psdm00626
Organism: Pseudosulfitobacter sp. DSM 107133
The steps and any description are KEGG's general ones. This genome's genes are matched to them by orthology.
Only part of this genome's gene assignments is listed here.
Class: Metabolism > Xenobiotics biodegradation and metabolism

Reactions:
- 1-Hydroxymethylnaphthalene => 1-Naphthaldehyde. 1-Hydroxymethylnaphthalene + NAD+ <=> 1-Naphthaldehyde + NADH + H+ (R06917, EC 1.1.1.1). Catalysed by S-(hydroxymethyl)glutathione dehydrogenase / alcohol dehydrogenase: flhA_1 (DSM107133_00969).
- (2-Naphthyl)methanol => 2-Naphthaldehyde. (2-Naphthyl)methanol + NAD+ <=> 2-Naphthaldehyde + NADH + H+ (R06927, EC 1.1.1.1). Catalysed by S-(hydroxymethyl)glutathione dehydrogenase / alcohol dehydrogenase: flhA_1.
